Biosynthesis of various plant secondary metabolites - Hafnia paralvei
KEGG pathway hpar00999
Organism: Hafnia paralvei (Prokaryotes > Bacteria > Enterobacteria > Hafnia)
The steps and any description are KEGG's general ones. This genome's genes are matched to them by orthology.
Only part of this genome's gene assignments is listed here.
Class: Metabolism > Biosynthesis of other secondary metabolites

Reactions:
* L-Methionine => S-Adenosyl-L-methionine. Orthophosphate + Diphosphate + S-Adenosyl-L-methionine <=> ATP + L-Methionine + H2O (R00177, EC 2.5.1.6). Catalysed by S-adenosylmethionine synthetase: metK (AL518_01370).
* cis-beta-D-Glucosyl-2-hydroxycinnamate => cis-2-Hydroxycinnamate. cis-beta-D-Glucosyl-2-hydroxycinnamate + H2O <=> cis-2-Hydroxycinnamate + D-Glucose (R04998, EC 3.2.1.21). Catalysed by beta-glucosidase: AL518_11605.
* 3-Dehydroshikimate => 3,5-Dehydroshikimate. 3-Dehydroshikimate + NADP+ <=> 3,5-Dehydroshikimate + NADPH + H+ (R12885, EC 1.1.1.25). Catalysed by shikimate dehydrogenase: AL518_06445.
